# Phytohormone action > auxin > biosynthesis > indole-3-pyruvic acid (IPyA) pathway > tryptophan aminotransferase

Organism: Cardamine hirsuta
Source: MapMan bin assignment (PLAZA 5.0)

Genes assigned to this bin (3):
- CARHR023770
- CARHR063770
- CARHR232050

Identifier: 11.2.1.1.1
Parent bin: Phytohormone action > auxin > biosynthesis > indole-3-pyruvic acid (IPyA) pathway
